One subsystem of EMBL GEMs Nocardia miyunensis NBRC 108239, a genome-scale metabolic model of Nocardia miyunensis NBRC 108239: 9 reactions and 5 genes.
The model file names no subsystems; reactions are grouped by the subsystem or pathway that their identifiers have in BiGG, VMH, KEGG or MetaCyc, so a group may be only a fragment of its pathway.

- H2O + Two linked disacharide pentapeptide and tripeptide murein units (uncrosslinked, middle of chain) => D-Alanine + Two linked disacharide tetrapeptide and tripeptide murein units (uncrosslinked, middle of chain) in the periplasm. Murein D,D-carboxypeptidase (murein5p3p) (periplasm) (EC 3.4.16.4), encoded by WP_067668354.1.
- H2O + Two linked disacharide tetrapeptide and tripeptide murein units (uncrosslinked, middle of chain) => D-Alanine + Two linked disacharide tripeptide murein units (uncrosslinked, middle of chain) in the periplasm. Murein L,D-carboxypeptidase (murein4p3p) (periplasm) (EC 3.4.17.13), no gene assigned.
- 2 Undecaprenyl-diphospho-N-acetylmuramoyl-(N-acetylglucosamine)-L-ala-D-glu-meso-2,6-diaminopimeloyl-D-ala-D-ala [cytosol] => 2 H+ [cytosol] + 2 Undecaprenyl diphosphate [cytosol] + Two linked disacharide pentapeptide murein units (uncrosslinked, middle of chain) [periplasm]. Murein polymerizing transglycosylase, encoded by WP_067664325.1 or WP_067676419.1.
- Two linked disacharide pentapeptide murein units (uncrosslinked, middle of chain) => D-Alanine + Two disacharide linked murein units, pentapeptide crosslinked tetrapeptide (A2pm->D-ala) (middle of chain) in the periplasm. Murein crosslinking transpeptidase 1A:(A2pm->D-ala) (periplasm), encoded by WP_067663497.1 or WP_067676343.1.
- H2O + Two disacharide linked murein units, pentapeptide crosslinked tetrapeptide (A2pm->D-ala) (middle of chain) => D-Alanine + Two disacharide linked murein units, tetrapeptide corsslinked tetrapeptide (A2pm->D-ala) (middle of chain) in the periplasm. Murein D,D-carboxypeptidase (murein5px4p) (periplasm) (EC 3.4.16.4), encoded by WP_067668354.1.
- Two linked disacharide pentapeptide murein units (uncrosslinked, middle of chain) => D-Alanyl-D-alanine + Two disacharide linked murein units, pentapeptide corsslinked tripeptide (A2pm->A2pm) (middle of chain) in the periplasm. Murein crosslinking transpeptidase 1B:(A2pm->A2pm) (periplasm), encoded by WP_067663497.1.
- H2O + Two linked disacharide pentapeptide murein units (uncrosslinked, middle of chain) => D-Alanine + Two linked disacharide pentapeptide and tetrapeptide murein units (uncrosslinked, middle of chain) in the periplasm. Murein D,D-carboxypeptidase (murein5p5p) (periplasm) (EC 3.4.16.4), encoded by WP_067668354.1.
- H2O + Two linked disacharide pentapeptide and tetrapeptide murein units (uncrosslinked, middle of chain) => D-Alanine + Two linked disacharide tetrapeptide murein units (uncrosslinked, middle of chain) in the periplasm. Murein D,D-carboxypeptidase (murein5p4p) (periplasm) (EC 3.4.16.4), encoded by WP_067668354.1.
- H2O + Two linked disacharide tetrapeptide murein units (uncrosslinked, middle of chain) => D-Alanine + Two linked disacharide tetrapeptide and tripeptide murein units (uncrosslinked, middle of chain) in the periplasm. Murein L,D-carboxypeptidase (murein4p4p) (periplasm) (EC 3.4.17.13), no gene assigned.

Genes: WP_067663497.1, WP_067676343.1, WP_067668354.1, WP_067664325.1, WP_067676419.1

Subsystem: Murein Biosynthesis